Organism: Patiriisocius marinistellae. Proteins placed by automatic annotation (unreviewed entries).

Sub-pathway: FAD from FMN
Step 1 of 1: FAD synthase (EC 2.7.7.2); riboflavin kinase (EC 2.7.1.26). Genes: ribF (ULMS_06230, A0A5J4FYK2)
  FMN + ATP + H(+) = FAD + diphosphate [RHEA:17237]
  riboflavin + ATP = FMN + ADP + H(+) [RHEA:14357]

Pathway: FAD biosynthesis (cofactor biosynthesis) in Patiriisocius marinistellae.
